UDP-alpha-D-glucuronate biosynthesis in Methylacidimicrobium tartarophylax

Class: Nucleotide-sugar biosynthesis. Proteins placed by automatic annotation (unreviewed entries).

Sub-pathway: UDP-alpha-D-glucuronate from UDP-alpha-D-glucose
Step 1 of 1: UDP-glucose 6-dehydrogenase (EC 1.1.1.22). Genes: UGDH (MAMT_00340, A0A5E6M655)
  UDP-alpha-D-glucose + 2 NAD(+) + H2O = UDP-alpha-D-glucuronate + 2 NADH + 3 H(+) [RHEA:23596]
